Molybdopterin biosynthesis in Acinetobacter dispersus

Class: Cofactor biosynthesis. Proteins placed by automatic annotation (unreviewed entries).

Member: molybdopterin synthase (EC 2.8.1.12). Genes: F904_02232 (N9MQR0), F904_00013 (N9MV52)
  2 [molybdopterin-synthase sulfur-carrier protein]-C-terminal-Gly-aminoethanethioate + cyclic pyranopterin phosphate + H2O = molybdopterin + 2 [molybdopterin-synthase sulfur-carrier protein]-C-terminal Gly-Gly + 2 H(+) [RHEA:26333]
Member: molybdopterin molybdotransferase (EC 2.10.1.1). Genes: F904_02120 (N9L7B5), F904_02230 (N9L7M3), F904_00016 (N9LLT7)
  adenylyl-molybdopterin + molybdate = Mo-molybdopterin + AMP + H(+) [RHEA:35047]
Member: GTP 3',8-cyclase (EC 4.1.99.22). Genes: moaA (F904_02234, N9MNG9), moaA (F904_00018, N9MV56)
  GTP + AH2 + S-adenosyl-L-methionine = (8S)-3',8-cyclo-7,8-dihydroguanosine 5'-triphosphate + 5'-deoxyadenosine + L-methionine + A + H(+) [RHEA:49576]
Other members. Genes: F904_02231 (N9L7I1), F904_00017 (N9N559)
